# Quorum sensing - Methanococcoides orientis
KEGG pathway melo02024
Organism: Methanococcoides orientis (Prokaryotes > Archaea > Methanobacteriota > Methanococcoides)
Projected from a reference pathway through KEGG orthologs, so not all of it need apply to this organism.
Class: Cellular Processes > Cellular community - prokaryotes

Quorum sensing (QS) is a regulatory system that allows bacteria to share information about cell density and adjust gene expression accordingly. All QS bacteria produce and release chemical signal molecules called autoinducers (AIs) that increase in concentration as a function of cell density. The most commonly studied AIs belong to one of the following three categories: acylated homoserine lactones, also referred to as AI-1, used by Gram-negative bacteria; peptide signals, used by Gram-positive bacteria; and AI-2, used by both Gram-negative and Gram-positive bacteria. QS can be divided into at least 4 steps: production of AIs by the bacterial cell; release of AIs, either actively or passively, into the surrounding environment; recognition of AIs by specific receptors; and leading to changes in gene regulation once they exceed a threshold concentration. The processes controlled by QS include virulence, competence, conjugation, antibiotic production, motility, sporulation, and biofilm formation.

Genes
  trpE (J7W08_00575): anthranilate synthase component I [K01657; EC 4.1.3.27]
  J7W08_00580: aminodeoxychorismate/anthranilate synthase component II [K01658; EC 4.1.3.27]
  J7W08_03670: penicillin-binding protein activator [K01999]
  J7W08_06220: ABC transporter substrate-binding protein [K02035]
  J7W08_06215: ABC transporter permease [K02033]
  J7W08_06210: ABC transporter permease [K02034]
  J7W08_06205: ABC transporter ATP-binding protein [K02031]
  J7W08_06200: ABC transporter ATP-binding protein [K02032]
  J7W08_04350: S8 family serine peptidase [K14645; EC 3.4.21.-]
  secY (J7W08_01080): preprotein translocase subunit SecY [K03076]
  ftsY (J7W08_01615): signal recognition particle-docking protein FtsY [K03110]
  J7W08_01360: signal recognition particle protein Srp54 [K03106; EC 3.6.5.4]
